S100A7: predicted functional interactions
Reactome functional interaction network. Organism: Homo sapiens.

S100A7 has a predicted functional interaction (classifier score) with ANXA2 (0.88), CASP14 (0.88), FABP5 (0.89), S100A12 (0.90), S100A8 (0.94), S100A9 (0.95).